Organism: Schrenkiella parvula
Source: MapMan bin assignment (PLAZA 5.0)

Component SMU1 (1):
Sp5g28910

Component SMU2 (1):
Sp4g07340

MapMan bin: RNA processing > pre-mRNA splicing > spliceosome-associated non-snRNP factor activities > SMU splicing factor complex
Identifier: 16.2.6.10
Parent bin: RNA processing > pre-mRNA splicing > spliceosome-associated non-snRNP factor activities
Child terms with annotated genes: RNA processing > pre-mRNA splicing > spliceosome-associated non-snRNP factor activities > SMU splicing factor complex > component SMU1 (1); RNA processing > pre-mRNA splicing > spliceosome-associated non-snRNP factor activities > SMU splicing factor complex > component SMU2 (1)
